Organism: Photobacterium chitinilyticum. Proteins placed by automatic annotation (unreviewed entries).

Other members. Genes: efp (EDI28_19945, A0A3S4TJ68)

Pathway: polypeptide chain elongation (protein biosynthesis) in Photobacterium chitinilyticum.
